One carbon pool by folate - Chitinibacter bivalviorum
KEGG pathway chiz00670
Organism: Chitinibacter bivalviorum (Prokaryotes > Bacteria > Betaproteobacteria > Chitinibacter)
Genes are placed on KEGG's reference pathway by orthology. The organism may not use every step.
Class: Metabolism > Metabolism of cofactors and vitamins

[C1-unit interconversion, prokaryotes (module M00140, partly present)]
(1) Tetrahydrofolate <=> 5,10-Methylenetetrahydrofolate. 5,10-Methylenetetrahydrofolate + Glycine + H2O <=> Tetrahydrofolate + L-Serine (R00945, EC 2.1.2.1). Catalysed by glycine hydroxymethyltransferase: HQ393_04730.
(2) 5,10-Methylenetetrahydrofolate <=> 5,10-Methenyltetrahydrofolate. 5,10-Methylenetetrahydrofolate + NADP+ <=> 5,10-Methenyltetrahydrofolate + NADPH (R01220, EC 1.5.1.5). Catalysed by methylenetetrahydrofolate dehydrogenase (NADP+) / methenyltetrahydrofolate cyclohydrolase: folD (HQ393_10010).
(3) 5,10-Methenyltetrahydrofolate <=> 10-Formyltetrahydrofolate. 5,10-Methenyltetrahydrofolate + H2O <=> 10-Formyltetrahydrofolate + H+ (R01655, EC 3.5.4.9). Catalysed by methylenetetrahydrofolate dehydrogenase (NADP+) / methenyltetrahydrofolate cyclohydrolase: folD.
(4) 10-Formyltetrahydrofolate <=> Tetrahydrofolate. Reaction R00943. No gene is listed for this step.

[Methionine degradation (module M00035, partly present)]
(1) L-Methionine => S-Adenosyl-L-methionine. Orthophosphate + Diphosphate + S-Adenosyl-L-methionine <=> ATP + L-Methionine + H2O (R00177, EC 2.5.1.6). Catalysed by S-adenosylmethionine synthetase: HQ393_14850.
(2) S-Adenosyl-L-methionine => S-Adenosyl-L-homocysteine. Reaction R04858. No gene is listed for this step.
(3) S-Adenosyl-L-homocysteine => L-Homocysteine. S-Adenosyl-L-homocysteine + H2O <=> Adenosine + L-Homocysteine (R00192, EC 3.13.2.1). Catalysed by adenosylhomocysteinase: HQ393_14860.
(4) L-Serine + L-Homocysteine => L-Cystathionine. Reaction R01290. No gene is listed for this step.

[Further reactions]
  5-Methyltetrahydrofolate <=> Tetrahydrofolate. 5-Methyltetrahydrofolate + L-Homocysteine <=> Tetrahydrofolate + L-Methionine (R00946, EC 2.1.1.13). Catalysed by 5-methyltetrahydrofolate--homocysteine methyltransferase: metH (HQ393_12620).
  Tetrahydrofolate <=> 5,10-Methylenetetrahydrofolate. [Protein]-S8-aminomethyldihydrolipoyllysine + Tetrahydrofolate <=> Dihydrolipoylprotein + 5,10-Methylenetetrahydrofolate + Ammonia (R04125, EC 2.1.2.10). Catalysed by glycine cleavage system T protein (aminomethyltransferase): gcvT (HQ393_02860).
  5,10-Methylenetetrahydrofolate <=> Dihydrofolate. dUMP + 5,10-Methylenetetrahydrofolate <=> Dihydrofolate + dTMP (R02101, EC 2.1.1.45). Catalysed by thymidylate synthase: HQ393_02110.
  Dihydrofolate <=> Tetrahydrofolate. Tetrahydrofolate + NAD+ <=> Dihydrofolate + NADH + H+ (R00936, EC 1.5.1.3). Catalysed by dihydrofolate reductase: HQ393_03435.
  Dihydrofolate <=> Tetrahydrofolate. Tetrahydrofolate + NADP+ <=> Dihydrofolate + NADPH + H+ (R00939, EC 1.5.1.3). Catalysed by dihydrofolate reductase: HQ393_03435.
  5,10-Methylenetetrahydrofolate => 5-Methyltetrahydrofolate. 5-Methyltetrahydrofolate + NAD+ <=> 5,10-Methylenetetrahydrofolate + NADH + H+ (R07168, EC 1.5.1.54). Catalysed by methylenetetrahydrofolate reductase (NADH): metF (HQ393_16310).
  5,10-Methenyltetrahydrofolate => Folinic acid. Folinic acid <=> 5,10-Methenyltetrahydrofolate + H2O (R02300, EC 2.1.2.10). Catalysed by glycine cleavage system T protein (aminomethyltransferase): gcvT.
  Folinic acid => 5,10-Methenyltetrahydrofolate. ATP + Folinic acid + H+ <=> ADP + Orthophosphate + 5,10-Methenyltetrahydrofolate (R02301, EC 6.3.3.2). Catalysed by 5-formyltetrahydrofolate cyclo-ligase: HQ393_13695.
  5,10-Methenyltetrahydrofolate => Tetrahydrofolate. 5'-Phosphoribosylglycinamide + 5,10-Methenyltetrahydrofolate + H2O <=> 5'-Phosphoribosyl-N-formylglycinamide + Tetrahydrofolate (R04326, EC 2.1.2.2). Catalysed by phosphoribosylglycinamide formyltransferase 1: HQ393_01500.
  10-Formyltetrahydrofolate => Tetrahydrofolate. 10-Formyltetrahydrofolate + H2O <=> Formate + Tetrahydrofolate (R00944, EC 3.5.1.10). Catalysed by formyltetrahydrofolate deformylase: purU (HQ393_02655).
  10-Formyltetrahydrofolate <=> Tetrahydrofolate. 10-Formyltetrahydrofolate + 5'-Phosphoribosylglycinamide <=> Tetrahydrofolate + 5'-Phosphoribosyl-N-formylglycinamide (R04325, EC 2.1.2.2). Catalysed by phosphoribosylglycinamide formyltransferase 1: HQ393_01500.
  10-Formyltetrahydrofolate <=> Tetrahydrofolate. 10-Formyltetrahydrofolate + 1-(5'-Phosphoribosyl)-5-amino-4-imidazolecarboxamide <=> Tetrahydrofolate + 1-(5'-Phosphoribosyl)-5-formamido-4-imidazolecarboxamide (R04560, EC 2.1.2.3). Catalysed by phosphoribosylaminoimidazolecarboxamide formyltransferase / IMP cyclohydrolase: purH (HQ393_11160).
  Folate => Tetrahydrofolate. Tetrahydrofolate + 2 NAD+ <=> Folate + 2 NADH + 2 H+ (R00937, EC 1.5.1.3). Catalysed by dihydrofolate reductase: HQ393_03435.
  Folate => Tetrahydrofolate. Tetrahydrofolate + 2 NADP+ <=> Folate + 2 NADPH + 2 H+ (R00940, EC 1.5.1.3). Catalysed by dihydrofolate reductase: HQ393_03435.
  Folate <=> Dihydrofolate. Dihydrofolate + NAD+ <=> Folate + NADH + H+ (R02235, EC 1.5.1.3). Catalysed by dihydrofolate reductase: HQ393_03435.
  Folate <=> Dihydrofolate. Dihydrofolate + NADP+ <=> Folate + NADPH + H+ (R02236, EC 1.5.1.3). Catalysed by dihydrofolate reductase: HQ393_03435.

[Other genes on the map]
  gcvP (HQ393_02870): aminomethyl-transferring glycine dehydrogenase [K00281; EC 1.4.4.2]
  lpdA (HQ393_00310): dihydrolipoyl dehydrogenase [K00382; EC 1.8.1.4]
  lpdA (HQ393_03005): dihydrolipoyl dehydrogenase [K00382; EC 1.8.1.4]
  gcvH (HQ393_02865): glycine cleavage system protein GcvH [K02437]

[Modules complete in this genome]
  Tetrahydrofolate biosynthesis, GTP => THF (M00126)
  Glycine cleavage system (M00621)
